Alanine, aspartate and glutamate metabolism in Aeromonas bestiarum
Subsystem of Aeromonas_bestiarum_S9_bc9__testmultiplegenomes_RAST_fbamodel_SEED_model (TheMEMOLab/SalmonMicrobialGenomeAtlas_SMGA), a genome-scale metabolic model of Aeromonas bestiarum. It holds 21 reactions and 39 genes.
The model file names no subsystems; reactions are grouped by the subsystem or pathway that their identifiers have in BiGG, VMH, KEGG or MetaCyc, so a group may be only a fragment of its pathway.

1. Succinate-semialdehyde:NADP+ oxidoreductase (rxn00509_c0), EC 1.2.1.16, 1.2.1.79
   H2O + NADP + 4-Oxobutanoate => NADPH + Succinate + 2 H+  (cytosol_0)
   Genes: Aeromonas_bestiarum_S9_bc9__testmultiplegenomes.RAST.CDS.481

2. Carbon dioxide ammonia ligase ADP forming carbamate phosphorylating (rxn00113_c0), EC 6.3.4.16, 6.3.4.16-
   H2O + 2 ATP + CO2 + NH3 => 2 ADP + Phosphate + 3 H+ + Carbamoylphosphate  (cytosol_0)
   Genes: Aeromonas_bestiarum_S9_bc9__testmultiplegenomes.RAST.CDS.2846

3. L-Alanine:NAD+ oxidoreductase (deaminating) (rxn00278_c0), EC 1.4.1.1
   H2O + NAD + L-Alanine <=> NADH + NH3 + Pyruvate + H+  (cytosol_0)
   Genes: Aeromonas_bestiarum_S9_bc9__testmultiplegenomes.RAST.CDS.3457 or Aeromonas_bestiarum_S9_bc9__testmultiplegenomes.RAST.CDS.1041

4. L-Alanine:2-oxoglutarate aminotransferase (rxn00191_c0), EC 2.6.1.2
   2-Oxoglutarate + L-Alanine <=> Pyruvate + L-Glutamate  (cytosol_0)
   Genes: Aeromonas_bestiarum_S9_bc9__testmultiplegenomes.RAST.CDS.923

5. L glutamine D fructose 6 phosphate isomerase deaminating (rxn00555_c0), EC 2.6.1.16
   L-Glutamine + D-fructose-6-phosphate <=> L-Glutamate + D-Glucosamine phosphate  (cytosol_0)
   Genes: Aeromonas_bestiarum_S9_bc9__testmultiplegenomes.RAST.CDS.3653

6. L-Glutamate:NAD+ oxidoreductase (deaminating) (rxn00182_c0), EC 1.4.1.2, 1.4.1.3, 1.4.1.4
   H2O + NAD + L-Glutamate <=> NADH + NH3 + 2-Oxoglutarate + H+  (cytosol_0)
   Genes: Aeromonas_bestiarum_S9_bc9__testmultiplegenomes.RAST.CDS.1327

7. L-Glutamate:NADP+ oxidoreductase (deaminating) (rxn00184_c0), EC 1.4.1.3, 1.4.1.4
   H2O + NADP + L-Glutamate <=> NADPH + NH3 + 2-Oxoglutarate + H+  (cytosol_0)
   Genes: (Aeromonas_bestiarum_S9_bc9__testmultiplegenomes.RAST.CDS.3800 or Aeromonas_bestiarum_S9_bc9__testmultiplegenomes.RAST.CDS.3786 or Aeromonas_bestiarum_S9_bc9__testmultiplegenomes.RAST.CDS.3723 or Aeromonas_bestiarum_S9_bc9__testmultiplegenomes.RAST.CDS.2049 or Aeromonas_bestiarum_S9_bc9__testmultiplegenomes.RAST.CDS.3275 or Aeromonas_bestiarum_S9_bc9__testmultiplegenomes.RAST.CDS.3799 or Aeromonas_bestiarum_S9_bc9__testmultiplegenomes.RAST.CDS.841 or Aeromonas_bestiarum_S9_bc9__testmultiplegenomes.RAST.CDS.3495) or Aeromonas_bestiarum_S9_bc9__testmultiplegenomes.RAST.CDS.840 or Aeromonas_bestiarum_S9_bc9__testmultiplegenomes.RAST.CDS.1917

8. L-Aspartate:2-oxoglutarate aminotransferase (rxn00260_c0), EC 2.6.1.1
   2-Oxoglutarate + L-Aspartate <=> L-Glutamate + Oxaloacetate  (cytosol_0)
   Genes: Aeromonas_bestiarum_S9_bc9__testmultiplegenomes.RAST.CDS.10 or Aeromonas_bestiarum_S9_bc9__testmultiplegenomes.RAST.CDS.3052 or (Aeromonas_bestiarum_S9_bc9__testmultiplegenomes.RAST.CDS.702 or Aeromonas_bestiarum_S9_bc9__testmultiplegenomes.RAST.CDS.3092 or Aeromonas_bestiarum_S9_bc9__testmultiplegenomes.RAST.CDS.4382)

9. L-Glutamate:ammonia ligase (ADP-forming) (rxn00187_c0), EC 6.3.1.2
   ATP + NH3 + L-Glutamate => ADP + Phosphate + L-Glutamine + H+  (cytosol_0)
   Genes: Aeromonas_bestiarum_S9_bc9__testmultiplegenomes.RAST.CDS.3427 or Aeromonas_bestiarum_S9_bc9__testmultiplegenomes.RAST.CDS.3808

10. L-aspartate:L-glutamine amido-ligase (AMP-forming) (rxn00416_c0), EC 6.3.5.4
   H2O + ATP + L-Aspartate + L-Glutamine => PPi + AMP + L-Glutamate + 2 H+ + L-Asparagine  (cytosol_0)
   Genes: Aeromonas_bestiarum_S9_bc9__testmultiplegenomes.RAST.CDS.894

11. L glutamate 1 carboxy lyase 4 aminobutanoate forming (rxn00194_c0), EC 4.1.1.15
   L-Glutamate + H+ => CO2 + GABA  (cytosol_0)
   Genes: Aeromonas_bestiarum_S9_bc9__testmultiplegenomes.RAST.CDS.4517

12. L-Glutamate:NADP+ oxidoreductase (transaminating) (rxn00085_c0), EC 1.4.1.13
   NADP + 2 L-Glutamate <=> NADPH + 2-Oxoglutarate + L-Glutamine + H+  (cytosol_0)
   Genes: (Aeromonas_bestiarum_S9_bc9__testmultiplegenomes.RAST.CDS.3786 or Aeromonas_bestiarum_S9_bc9__testmultiplegenomes.RAST.CDS.3800 or Aeromonas_bestiarum_S9_bc9__testmultiplegenomes.RAST.CDS.3723 or Aeromonas_bestiarum_S9_bc9__testmultiplegenomes.RAST.CDS.3799 or Aeromonas_bestiarum_S9_bc9__testmultiplegenomes.RAST.CDS.841 or Aeromonas_bestiarum_S9_bc9__testmultiplegenomes.RAST.CDS.3495 or Aeromonas_bestiarum_S9_bc9__testmultiplegenomes.RAST.CDS.2049 or Aeromonas_bestiarum_S9_bc9__testmultiplegenomes.RAST.CDS.3275) and Aeromonas_bestiarum_S9_bc9__testmultiplegenomes.RAST.CDS.840

13. L-Glutamine amidohydrolase (rxn00189_c0), EC 3.5.1.2, 3.5.1.38, 6.3.5.4
   H2O + L-Glutamine => NH3 + L-Glutamate  (cytosol_0)
   Genes: Aeromonas_bestiarum_S9_bc9__testmultiplegenomes.RAST.CDS.15 or Aeromonas_bestiarum_S9_bc9__testmultiplegenomes.RAST.CDS.817 or Aeromonas_bestiarum_S9_bc9__testmultiplegenomes.RAST.CDS.2974 or Aeromonas_bestiarum_S9_bc9__testmultiplegenomes.RAST.CDS.816

14. S 1 pyrroline 5 carboxylate NADP plus oxidoreductase (rxn00504_c0), EC 1.5.1.12
   2 H2O + NADP + 1-Pyrroline-5-carboxylate <=> NADPH + L-Glutamate + H+  (cytosol_0)
   Genes: Aeromonas_bestiarum_S9_bc9__testmultiplegenomes.RAST.CDS.2891

15. L-Asparagine amidohydrolase (rxn00342_c0), EC 3.5.1.1, 3.5.1.38
   H2O + L-Asparagine => NH3 + L-Aspartate  (cytosol_0)
   Genes: Aeromonas_bestiarum_S9_bc9__testmultiplegenomes.RAST.CDS.121 or Aeromonas_bestiarum_S9_bc9__testmultiplegenomes.RAST.CDS.4165

16. L-Aspartic acid:oxygen oxidoreductase (deaminating) (rxn00262_c0), EC 1.4.3.16, 1.4.3.2
   H2O + O2 + L-Aspartate => NH3 + H2O2 + Oxaloacetate  (cytosol_0)
   Genes: Aeromonas_bestiarum_S9_bc9__testmultiplegenomes.RAST.CDS.2874

17. L-Aspartate:ammonia ligase (AMP-forming) (rxn00340_c0), EC 6.3.1.1, 6.3.5.4
   ATP + NH3 + L-Aspartate => PPi + AMP + 2 H+ + L-Asparagine  (cytosol_0)
   Genes: Aeromonas_bestiarum_S9_bc9__testmultiplegenomes.RAST.CDS.3888

18. aspartate racemase (rxn00348_c0), EC 5.1.1.13
   L-Aspartate <=> D-Aspartate  (cytosol_0)
   Genes: Aeromonas_bestiarum_S9_bc9__testmultiplegenomes.RAST.CDS.4386

19. L-Citrulline:L-aspartate ligase (AMP-forming) (rxn01434_c0), EC 6.3.4.5
   ATP + L-Aspartate + Citrulline => PPi + AMP + 2 H+ + L-Argininosuccinate  (cytosol_0)
   Genes: Aeromonas_bestiarum_S9_bc9__testmultiplegenomes.RAST.CDS.3081

20. 2 Nomega L argininosuccinate arginine lyase fumarate forming (rxn00802_c0), EC 4.3.2.1
   L-Argininosuccinate <=> L-Arginine + Fumarate  (cytosol_0)
   Genes: Aeromonas_bestiarum_S9_bc9__testmultiplegenomes.RAST.CDS.3079

21. L-Aspartate ammonia-lyase (rxn00347_c0), EC 3.5.1.38, 4.3.1.1
   L-Aspartate <=> NH3 + Fumarate  (cytosol_0)
   Genes: Aeromonas_bestiarum_S9_bc9__testmultiplegenomes.RAST.CDS.2808